Teichoic acid biosynthesis in Lactobacillus gasseri ATCC 33323 = JCM 1131

Class: Cell wall biogenesis. Proteins placed by automatic annotation (unreviewed entries).

Member: N-acetylglucosaminyldiphosphoundecaprenol N-acetyl-beta-D-mannosaminyltransferase (EC 2.4.1.187). Genes: LGAS_1531 (A0A805YRD4)
  UDP-N-acetyl-alpha-D-mannosamine + N-acetyl-alpha-D-glucosaminyl-di-trans,octa-cis-undecaprenyl diphosphate = N-acetyl-beta-D-mannosaminyl-(1->4)-N-acetyl-alpha-D-glucosaminyl di-trans,octa-cis-undecaprenyl diphosphate + UDP + H(+) [RHEA:16053]
